Organism: Pan troglodytes
Source: TargetScanHuman 8.0
Method: default predictions from seed matches in 3' UTRs; a lower score predicts stronger repression; sites lie in this species' sequence aligned to the human 3' UTR, and genes are matched by the human symbol

Cumulative weighted context++ score -0.4 or lower (147):
- COL25A1 (collagen type XXV alpha 1 chain)
- CAPN15 (calpain 15)
- SUMO1 (small ubiquitin like modifier 1)
- SP3 (Sp3 transcription factor)
- DCLRE1A (DNA cross-link repair 1A)
- STOM (stomatin)
- NDRG1 (N-myc downstream regulated 1)
- XXYLT1 (xyloside xylosyltransferase 1)
- FTL (ferritin light chain)
- FOSL2 (FOS like 2, AP-1 transcription factor subunit)
- PTPRZ1 (protein tyrosine phosphatase receptor type Z1)
- SOBP (sine oculis binding protein homolog)
- FOXL2 (forkhead box L2)
- LHFPL6 (LHFPL tetraspan subfamily member 6)
- SLC6A1 (solute carrier family 6 member 1)
- TUBB1 (tubulin beta 1 class VI)
- VAT1 (vesicle amine transport 1)
- SHISA5 (shisa family member 5)
- CMPK1 (cytidine/uridine monophosphate kinase 1)
- GARNL3 (GTPase activating Rap/RanGAP domain like 3)
- LHX9 (LIM homeobox 9)
- PFAS (phosphoribosylformylglycinamidine synthase)
- TSPAN18 (tetraspanin 18)
- TPM4 (tropomyosin 4)
- LDLRAP1 (low density lipoprotein receptor adaptor protein 1)
- SEPHS2 (selenophosphate synthetase 2)
- KIF3C (kinesin family member 3C)
- XXbac-BPG32J3.20
- POU6F2 (POU class 6 homeobox 2)
- GABARAPL1 (GABA type A receptor associated protein like 1)
- PPP2R2D (protein phosphatase 2 regulatory subunit Bdelta)
- GCH1 (GTP cyclohydrolase 1)
- PTPRK (protein tyrosine phosphatase receptor type K)
- RARB (retinoic acid receptor beta)
- RAD51L3-RFFL
- HAPLN1 (hyaluronan and proteoglycan link protein 1)
- AGRP (agouti related neuropeptide)
- MAP3K2 (mitogen-activated protein kinase kinase kinase 2)
- ZNF436 (zinc finger protein 436)
- SAMD5 (sterile alpha motif domain containing 5)
- MAML1 (mastermind like transcriptional coactivator 1)
- LANCL2 (LanC like glutathione S-transferase 2)
- GPM6A (glycoprotein M6A)
- EIF4A1 (eukaryotic translation initiation factor 4A1)
- SEC61B (SEC61 translocon subunit beta)
- FOXC1 (forkhead box C1)
- ATP6AP2 (ATPase H+ transporting accessory protein 2)
- EEF1AKMT3 (EEF1A lysine methyltransferase 3)
- TXLNA (taxilin alpha)
- TENT5A (terminal nucleotidyltransferase 5A)
- JDP2 (Jun dimerization protein 2)
- DUSP6 (dual specificity phosphatase 6)
- ZC3H7A (zinc finger CCCH-type containing 7A)
- GBA2 (glucosylceramidase beta 2)
- PPP2CB (protein phosphatase 2 catalytic subunit beta)
- KIRREL1 (kirre like nephrin family adhesion molecule 1)
- B3GALNT1 (beta-1,3-N-acetylgalactosaminyltransferase 1)
- SFXN2 (sideroflexin 2)
- SPRN (shadow of prion protein)
- SYT2 (synaptotagmin 2)
- PLEKHA3 (pleckstrin homology domain containing A3)
- PTBP1 (polypyrimidine tract binding protein 1)
- SLC30A7 (solute carrier family 30 member 7)
- C12orf43
- SV2A (synaptic vesicle glycoprotein 2A)
- SNRK (SNF related kinase)
- DUSP1 (dual specificity phosphatase 1)
- TRIM44 (tripartite motif containing 44)
- TIMM17A (translocase of inner mitochondrial membrane 17A)
- EMP2 (epithelial membrane protein 2)
- PAX7 (paired box 7)
- AFTPH (aftiphilin)
- SCN2B (sodium voltage-gated channel beta subunit 2)
- SOX4 (SRY-box transcription factor 4)
- SNX15 (sorting nexin 15)
- CRK (CRK proto-oncogene, adaptor protein)
- THRAP3 (thyroid hormone receptor associated protein 3)
- GDNF (glial cell derived neurotrophic factor)
- ANKRD44 (ankyrin repeat domain 44)
- SYT1 (synaptotagmin 1)
- LHX5 (LIM homeobox 5)
- SMARCD1 (SWI/SNF related, matrix associated, actin dependent regulator of chromatin, subfamily d, member 1)
- GLRA2 (glycine receptor alpha 2)
- RAVER1 (ribonucleoprotein, PTB binding 1)
- SGMS2 (sphingomyelin synthase 2)
- ELFN1 (extracellular leucine rich repeat and fibronectin type III domain containing 1)
- ZIC3 (Zic family zinc finger 3)
- HS2ST1 (heparan sulfate 2-O-sulfotransferase 1)
- TMEM170B (transmembrane protein 170B)
- RBMXL1 (RBMX like 1)
- CORO1C (coronin 1C)
- ZC3H11A (zinc finger CCCH-type containing 11A)
- SGPP1 (sphingosine-1-phosphate phosphatase 1)
- PRRT2 (proline rich transmembrane protein 2)
- RBMX (RNA binding motif protein X-linked)
- TMEM167A (transmembrane protein 167A)
- CNN2 (calponin 2)
- SLC6A6 (solute carrier family 6 member 6)
- RAP2C (RAP2C, member of RAS oncogene family)
- ZNF354A (zinc finger protein 354A)
- TTPAL (alpha tocopherol transfer protein like)
- NRIP3 (nuclear receptor interacting protein 3)
- VKORC1 (vitamin K epoxide reductase complex subunit 1)
- NAGS (N-acetylglutamate synthase)
- DOLPP1 (dolichyldiphosphatase 1)
- NUP160 (nucleoporin 160)
- BTBD3 (BTB domain containing 3)
- VAMP2 (vesicle associated membrane protein 2)
- TBPL1 (TATA-box binding protein like 1)
- PDE1C (phosphodiesterase 1C)
- QKI (QKI, KH domain containing RNA binding)
- FGF1 (fibroblast growth factor 1)
- DCBLD1 (discoidin, CUB and LCCL domain containing 1)
- BICC1 (BicC family RNA binding protein 1)
- VPS54 (VPS54 subunit of GARP complex)
- CLTA (clathrin light chain A)
- TM9SF3 (transmembrane 9 superfamily member 3)
- CERS2 (ceramide synthase 2)
- TAGLN2 (transgelin 2)
- ZNF280C (zinc finger protein 280C)
- SLC50A1 (solute carrier family 50 member 1)
- SF3B4 (splicing factor 3b subunit 4)
- PDE8B (phosphodiesterase 8B)
- VIRMA (vir like m6A methyltransferase associated)
- CELF6 (CUGBP Elav-like family member 6)
- SIMC1 (SUMO interacting motifs containing 1)
- SH3GL2 (SH3 domain containing GRB2 like 2, endophilin A1)
- SLC39A1 (solute carrier family 39 member 1)
- MSN (moesin)
- GABPB2 (GA binding protein transcription factor subunit beta 2)
- TMEM121B (transmembrane protein 121B)
- EDEM1 (ER degradation enhancing alpha-mannosidase like protein 1)
- ANKRD46 (ankyrin repeat domain 46)
- LASP1 (LIM and SH3 protein 1)
- ZNF710 (zinc finger protein 710)
- UBA2 (ubiquitin like modifier activating enzyme 2)
- TMOD3 (tropomodulin 3)
- CRTAM (cytotoxic and regulatory T cell molecule)
- TFAP2D (transcription factor AP-2 delta)
- TRAM2 (translocation associated membrane protein 2)
- ZBTB35 (zinc finger and BTB domain containing 35)
- CDYL2 (chromodomain Y like 2)
- COL8A1 (collagen type VIII alpha 1 chain)
- AL117190.3
- SGK1 (serum/glucocorticoid regulated kinase 1)
- ELF3 (E74 like ETS transcription factor 3)
- FOXQ1 (forkhead box Q1)

Score from -0.4 to -0.2 (258):
MLXIP, PTBP3, HSPA13, AP1AR, TRHDE, MAN1A2, GRM5, PRDM6, SMIM14, NTNG1, BCL2L2, SFT2D3, CELF1, PTBP2, PRPF38A, LOC468188, EIF3J, STX5, CMTM6, ORAI2, GCLC, PURB, MTX3, NELFA, CCDC117,
TAFA5, CTBP2, ATP6V0D1, TFG, MAML3, ZC3HAV1, CAP1, EYA1, PTPRD, IQGAP2, RB1CC1, RCE1, YES1, ELAVL1, ANKRD12, TMEM158, SOCS2, DCP1A, ASH1L, SLC35F5, CTSV, CASC3, MMP15, SLC30A5, CDIP1,
C1QL1, AP2M1, TNFRSF10B, MARF1, KLHL11, PDIK1L, PFN2, MAEA, AFAP1, HLF, B3GNT2, ARHGAP12, TCF7, TPD52, CPNE3, PLEKHA8, RAPH1, RBPJ, VAPB, PREX1, GDI1, KCNA6, GPR173, MTMR4, UBXN7,
SACM1L, ADRA2B, SLC25A51, RFC1, PTPN22, FAM117B, HOXD1, ENPEP, CKAP4, DSN1, UNC13A, SLC68A1, PIK3C2A, AOX1, ETF1, ANKRD28, SGTB, SLC7A8, GDI2, MAP3K3, FOXP4, SCOC, CLCN6, GXYLT1, B3GNT9,
RBMS1, SLC8A2, FBXW11, DYNC1LI2, SNX30, PRELID3B, CREB5, ZNF740, AP4E1, CELF5, ARPC5, GRID2, KLHL9, RBM23, ST8SIA3, IDH1, NCAM2, MTCL2, TENM1, GAB2, FAM43B, CDK13, ATOX1, VEGFC, FRS2,
PRDM16, KLHL2, PFKFB3, DLGAP3, PRKCB, UBE2Q1, MRFAP1, ABCD2, PRDM1, PAN3, YPEL2, SYNRG, PPFIA3, DAPK2, RPL17-C18orf32, PARD6G, USP6, SLC25A39, TTC31, TFE3, MEIS2, CNTNAP1, RWDD2A, COL1A1, SVOP,
CACUL1, ERMP1, PRKAB1, CYRIA, LAMB3, NEBL, MEIS1, MMP14, RAB30, NCKAP5L, BTBD10, ENC1, ZHX1, SLC25A36, ELF2, SLC7A2, WNT4, CDK8, NELL2, RIC1, MYH9, FSCN1, CNKSR2, CCN2, AKAP9,
XPO4, SLC4A1, PML, MACO1, EPHA7, BCL2L1, DLG2, EFNA4, PPFIA2, MLLT3, GRM7, MED12L, RIMS1, ARFIP2, TRIM56, KCTD15, TOR2A, TTYH3, PITPNB, TK2, DNAJB1, DIAPH2, PITPNM2, NCAN, ANKRD52,
LPIN2, RFFL, TGFB2, FHIP2A, SLC41A1, TEAD1, FBXL2, FAF2, LETMD1, FURIN, STXBP6, SESN1, TGFBR1, FAM193B, KLHDC10, WASF2, FGFR1, STIMATE, LDOC1, THNSL1, IL6ST, HS3ST5, TENT4B, RUNX1T1, CDCA8,
EXD2, SUPT16H, GMEB1, FLVCR1, EEF1A1, C20orf194, FOXG1, PEX5L, KPNA6, LOXL4, PIKFYVE, UBFD1, CEP85L, UBE2K, CCDC30, KCND3, BBOF1, PPP6R3, LZTS2, GRIA2, PLCL2, CSNK1G3, MECOM, POU4F1, PSEN1,
KLF7, KCTD20, KLHL42, LRRC7, GZF1, POLH, MYRF, ARHGAP9

Score weaker than -0.2, or not scored (294):
IFIT2, CAPN5, ZBTB16, DOT1L, MED8, PROX1, AQP1, ZNF322, MIGA1, CUL4B, SFMBT2, CNNM4, ATP2A2, KIAA0232, PCDH1, NAA40, CUX2, ZHX3, E2F7, IMPG1, SGSM1, ZBTB7B, ZNF664, UCK2, KIAA1549,
UBE2Z, AIF1L, WDFY2, MYO9B, ATRX, PANK3, LRRC2, USP38, SETD6, GALNT16, KIF21A, ALDH5A1, ESRRG, LIN7C, SMC2, RFX6, PITPNM3, CHD3, HHIP, WDR59, TMEM33, NIPA1, YIPF4, PARVA, WIPI2,
CNNM2, USH1G, ENPP6, FARP1, SLC4A8, KMT2C, ZNF354B, LIN28B, BMAL2, CGGBP1, NUP153, CD47, ENTPD7, UNKL, PDE7A, CEP128, TMEM87B, RAB27B, NUS1, MRC2, CYLD, EGFR, HOXA9, ADCY6, VAMP3,
TET3, MFSD6, SPTBN1, SLC8A1, PCSK6, FOXP1, EPS15, OTUD4, PCSK5, RRP15, GIGYF1, JAZF1, SYAP1, ZNF395, ELMO1, KDM2A, KCNK7, PIP4K2B, RP1-170O19.20, ZNF362, PTMA, ZBTB4, LIN7A, OTUD7B, TNRC6B,
RTN4RL1, SYNPO2L, RPAP2, PDE10A, ID4, GNB4, AMD1, ICK, TRAF3, TYRO3, HOXB5, C2orf69, MPPED1, TRAF3IP2, PCDH17, KCTD16, USP32, CAMK1D, CCNT1, MAFG, BAMBI, DNAJC3, DMXL1, SRGAP3, CNOT1,
CHRM3, DCUN1D4, DDX3X, SLC26A2, NR6A1, CCNDBP1, KIAA1239, RAB11FIP4, SFXN5, PSD3, MMGT1, ADCYAP1, PTPRT, INSR, BNC2, SF3B1, ISCA2, LOC104004656, PPM1H, PAWR, ABCG4, THUMPD3, C17orf96, IP6K1, PEAK1,
NFIB, PPP2R5E, PPP1R9B, SLC33A1, ARHGAP24, SLC5A3, VTI1B, C11orf58, SRPK1, TBL1X, EPHB4, ITPRIPL2, ADAMTS5, DSTYK, SP1, CMTM4, FAM199X, UNC80, ZBTB14, ACTR1A, MAP7, EYA4, FOXN3, ZBTB20, ZNF217,
NRG3, CHD2, GID8, SDC2, FST, NFAT5, ZC3H14, SESN3, FOXP2, ARRB1, TGOLN2, ORC4, TOB2, IGF1R, PKNOX1, PRMT6, ADCY5, RLN2, TASOR, LEPROTL1, SIX5, MID2, ACAT2, HLTF, DBNL,
LUZP1, HIC2, NMT1, ZBTB38, HECW1, ABCC1, ASB1, ESYT1, PWWP2B, HMGXB3, LTBP1, FBN1, TENT5C, MIER3, TNIK, FBXL19, BNIP3L, MINAR1, ANK2, TG, MECP2, NLGN2, VPS13B, DELE1, SPTSSA,
TAOK1, ANAPC1, STARD13, SLC30A3, SYT9, FOXK2, CALM1, MRGBP, BAZ2A, DESI1, FAM13A, NFIA, CSTF2, BHLHE41, FBN2, SH3PXD2B, AAK1, TRIM55, MCL1, GDF11, MRTFB, DUSP7, SCN1A, WTAP, CACNA1B,
GABRB1, LZTS3, GABBR2, ADARB2, ZBTB10, HIVEP2, WDTC1, EEIG2, SPTY2D1, AK2, DDX3Y, SRSF10, SMARCA2, RHOA, XPO1, ZNF385A, ZNRF3, NFYA, ARHGDIA, RAB5C, SPTLC2, ADGRL1, PTPA, LGALS8, NKD1,
WIPF2, SIRT1, PHTF2, RFX3, LPGAT1, KCNJ12, SORBS3, UNK, VPS4B, SRP19, SPOPL, NHSL3, SLC27A4, CDK5R1, DDX19B, SPRY4, CSRNP1, ABL2, ARHGAP39

microRNA family: miR-133 (seed UUGGUCC)
Members: ptr-miR-133a UUUGGUCCCCUUCAACCAGCUG; ptr-miR-133b UUUGGUCCCCUUCAACCAGCUA
